AGORA2 Prevotella albensis DSM 11370: genome-scale metabolic model of Prevotella albensis DSM 11370 (version 2.01)
AGORA2 reconstructs the metabolism of human-associated microbes: drafts from KBase/ModelSEED refined with the DEMETER pipeline (Heinken et al. 2023, PMID 36658342).

The model has 1085 reactions, 1048 metabolites and 497 genes. Metabolites by compartment: cytoplasm 882, extracellular 83, periplasm 83.
Reactions are grouped by the subsystem they have in other AGORA2 strains.

Subsystems (reactions, genes):
- Transport, periplasmatic: 166, 0
- Glycerophospholipid metabolism: 109, 12
- Fatty acid synthesis: 108, 18
- Exchange/demand reaction: 93, 101
- Nucleotide interconversion: 50, 30
- Cell wall biosynthesis: 37, 16
- Lipopolysaccharide biosynthesis: 30, 9
- Vitamin B12 metabolism: 27, 15
- Glycolysis/gluconeogenesis: 25, 27
- Valine, leucine, and isoleucine metabolism: 23, 10
- Folate metabolism: 23, 17
- Arginine and proline metabolism: 18, 16
- Peptide metabolism: 18, 4
- Ubiquinone and other terpenoid-quinone biosynthesis: 17, 7
- NAD metabolism: 16, 15
- Citric acid cycle: 15, 16
- Pentose phosphate pathway: 15, 15
- Pentose and glucuronate interconversions: 13, 17
- Pyrimidine synthesis: 13, 18
- Histidine metabolism: 13, 10
- Methionine and cysteine metabolism: 12, 13
- Starch and sucrose metabolism: 12, 10
- Terpenoid backbone biosynthesis: 12, 8
- Pyrimidine catabolism: 12, 10
- CoA synthesis: 11, 9
- Purine synthesis: 11, 11
- Vitamin B2 metabolism: 11, 11
- Glycine, serine, alanine, and threonine metabolism: 11, 12
- Phenylalanine metabolism: 11, 11
- Purine catabolism: 10, 10
- Aminosugar metabolism: 10, 12
- Vitamin B6 metabolism: 9, 7
- Alanine and aspartate metabolism: 9, 10
- Fructose and mannose metabolism: 9, 14
- Propanoate metabolism: 8, 10
- Tryptophan metabolism: 8, 7
- Lysine metabolism: 7, 6
- Pyruvate metabolism: 7, 8
- Fatty acid oxidation: 6, 7
- Urea cycle: 6, 5
- Respiration: 6, 1
- Galactose metabolism: 6, 12
- Thiamine metabolism: 6, 6
- Glutamate metabolism: 5, 11
- Nucleotide salvage pathway: 4, 3
- Biotin metabolism: 4, 3
- Glyoxylate and dicarboxylate metabolism: 3, 4
- Tyrosine metabolism: 3, 5
- Unassigned: 3, 3
- Beta-alanine metabolism: 2, 2
- Glutathione metabolism: 2, 4
- Plant polysaccharide degradation: 2, 2
- Cholesterol metabolism: 2, 2
- Nucleotide sugar metabolism: 2, 3
- Squalene and cholesterol synthesis: 2, 4
- Aminobenzoate degradation: 1, 1
- Benzoate degradation: 1, 1
- Ascorbate and aldarate metabolism: 1, 2
- tRNA Charging: 1, 1
- Tetrahydrobiopterin metabolism: 1, 2
- Miscellaneous: 1, 0
- O-glycan degradation: 1, 3
- Others: 1, 1
- Carbon fixation in photosynthetic organisms: 1, 1
- ROS detoxification: 1, 2
- Sulfur metabolism: 1, 1
- Reactions with no subsystem: 1, 0

Biomass reaction biomass277: 0.0030965 10-Formyltetrahydrofolate + 0.0030965 2-Demethylmenaquinone 8 + 0.0030965 5-Methyltetrahydrofolate + 0.0030965 acyl carrier protein + 0.025011 Peptidoglycan polymer (n subunits) + 0.0030965 Adenosylcobalamin + 0.42793 L-alanine + 0.0030965 S-Adenosyl-L-methionine + 0.2467 L-arginine + 0.20083 L-asparagine + 0.20083 L-aspartate + 40.1102 ATP + 0.0030965 calcium(2+) + 0.0030965 Chloride + 0.010648 cardiolipin (tetraoctadecanoyl, n-C18:0) + 0.010648 cardiolipin (14-methyl-hexadecanoyl, anteiso-C17) + 0.010648 cardiolipin (15-methyl-hexadecanoyl, iso-C17) + 0.0030965 Coenzyme A + 0.0030965 Co2+ + 0.025011 core oligosaccharide lipid A + 0.084104 CTP + 0.0030965 Cu2+ + 0.076146 L-cysteine + 0.018834 dATP + 0.01321 dCTP + 0.01321 dGTP + DNA replication + 0.02504 dTDP-L-rhamnose + 0.018834 dTTP + 0.0030965 Flavin adenine dinucleotide oxidized + 0.0030965 Fe2+ + 0.0030965 Fe3+ + 0.21909 L-glutamine + 0.21909 L-glutamate + 0.50987 Glycine + 0.0030965 Reduced glutathione + 0.13541 GTP + 35.5403 Water + 0.079264 L-histidine + 0.2418 L-isoleucine + 0.0030965 potassium + 0.02504 KDO(2)-lipid IV(A) with laurate + 0.37539 L-leucine + 0.28544 L-lysine + 0.1278 L-methionine + 0.0030965 magnesium + 0.0030965 Mn2+ + 0.0030965 Menaquinone 8 + 0.0030965 Nicotinamide adenine dinucleotide + 0.0030965 Nicotinamide adenine dinucleotide phosphate + 0.010648 phosphatidylethanolamine (dioctadecanoyl, n-C18:0) + 0.010648 Phosphatidylethanolamine (14-methyl-hexadecanoyl, anteiso-C17) + 0.010648 Phosphatidylethanolamine (15-methyl-hexadecanoyl, iso-C17) + 0.010648 Phosphatidylglycerol (dioctadecanoyl, n-C18:0) + 0.010648 Phosphatidylglycerol (14-methyl-hexadecanoyl, anteiso-C17) + 0.010648 Phosphatidylglycerol (15-methyl-hexadecanoyl, iso-C17) + 0.15452 L-phenylalanine + 0.0030965 Protoheme + 0.18435 L-proline + Protein biosynthesis + 0.0030965 Putrescine + 0.0030965 Pyridoxal 5-phosphate + 0.0030965 Ubiquinone-8 + 0.0030965 Riboflavin + RNA transcription + 0.17946 L-serine + 0.0030965 Siroheme + 0.0030965 sulfate + 0.0030965 Spermidine + 0.0030965 5,6,7,8-Tetrahydrofolate + 0.0030965 Thiamine diphosphate + 0.21107 L-threonine + 0.047202 L-tryptophan + 0.12068 L-tyrosine + 0.025011 Undecaprenyl diphosphate + 0.090832 UTP + 0.35223 L-valine + 0.0030965 Zinc => 0.025011 Peptidoglycan polymer (n-1 subunits) + 40 ADP + 0.0030965 apoprotein + Produced biomass + 0.0030965 Cobinamide + 0.0030965 5,6-Dimethylbenzimidazole + 40 proton + 39.9969 hydrogenphosphate + 0.48461 Diphosphate